Myo-inositol biosynthesis in Calocera viscosa TUFC12733

Class: Polyol metabolism. Proteins placed by automatic annotation (unreviewed entries).

Sub-pathway: myo-inositol from D-glucose 6-phosphate
Step 1 of 2: inositol-3-phosphate synthase (EC 5.5.1.4). Genes: CALVIDRAFT_551378 (A0A167H4T1)
  D-glucose 6-phosphate = 1D-myo-inositol 3-phosphate [RHEA:10716]
Step 2 of 2: inositol-phosphate phosphatase (EC 3.1.3.25). Genes: CALVIDRAFT_598357 (A0A167M730)
  a myo-inositol phosphate + H2O = myo-inositol + phosphate [RHEA:24056]
